A KEGG organism pathway
Organism: Nitrosomonas europaea (Prokaryotes > Bacteria > Betaproteobacteria > Nitrosomonas)
Projected from a reference pathway through KEGG orthologs, so not all of it need apply to this organism.

[Reactions]
  D-Ornithine <=> 5-Amino-2-oxopentanoic acid. D-Ornithine + 2-Oxo acid <=> 5-Amino-2-oxopentanoic acid + D-Amino acid (R02459, EC 2.6.1.21). Catalysed by D-alanine transaminase: NE1486.
  D-Arginine <=> 5-Guanidino-2-oxopentanoate. D-Arginine + 2-Oxo acid <=> 5-Guanidino-2-oxopentanoate + D-Amino acid (R02924, EC 2.6.1.21). Catalysed by D-alanine transaminase: NE1486.
  L-Alanine <=> D-Alanine (R00401, EC 5.1.1.1). Catalysed by alanine racemase: dadX (NE1417).
  D-Alanine <=> Pyruvate. D-Alanine + 2-Oxoglutarate <=> Pyruvate + D-Glutamate (R01148, EC 2.6.1.21). Catalysed by D-alanine transaminase: NE1486.
  D-Alanine => D-Alanyl-D-alanine. ATP + 2 D-Alanine <=> ADP + Orthophosphate + D-Alanyl-D-alanine (R01150, EC 6.3.2.4). Catalysed by D-alanine-D-alanine ligase: ddlB (NE0994).
  D-Alanine <=> Pyruvate. D-Amino acid + Pyruvate <=> 2-Oxo acid + D-Alanine (R01344, EC 2.6.1.21). Catalysed by D-alanine transaminase: NE1486.
  D-Glutamate => UDP-N-acetylmuramoyl-L-alanyl-D-glutamate. ATP + UDP-N-acetylmuramoyl-L-alanine + D-Glutamate <=> ADP + Orthophosphate + UDP-N-acetylmuramoyl-L-alanyl-D-glutamate (R02783, EC 6.3.2.9). Catalysed by UDP-N-acetylmuramoylalanine--D-glutamate ligase: murD (NE0989).
  L-Glutamate <=> D-Glutamate (R00260, EC 5.1.1.3). Catalysed by glutamate racemase: murI (NE0449).
  D-Phenylalanine <=> Phenylpyruvate. D-Phenylalanine + 2-Oxoglutarate <=> Phenylpyruvate + D-Glutamate (R01582, EC 2.6.1.21). Catalysed by D-alanine transaminase: NE1486.
  LL-2,6-Diaminoheptanedioate <=> meso-2,6-Diaminoheptanedioate (R02735, EC 5.1.1.7). Catalysed by diaminopimelate epimerase: dapF (NE1612).
  meso-2,6-Diaminoheptanedioate => L-Lysine. meso-2,6-Diaminoheptanedioate <=> L-Lysine + CO2 (R00451, EC 4.1.1.20). Catalysed by diaminopimelate decarboxylase: NE1126, NE1957.
  D-Lysine => 6-Amino-2-oxohexanoate. D-Lysine + 2-Oxo acid <=> 6-Amino-2-oxohexanoate + D-Amino acid (R02851, EC 2.6.1.21). Catalysed by D-alanine transaminase: NE1486.

The pathway described above: D-Amino acid metabolism - Nitrosomonas europaea
KEGG pathway neu00470
Class: Metabolism > Metabolism of other amino acids
